Valine, leucine and isoleucine degradation - Vairimorpha ceranae
KEGG pathway nce00280
Organism: Vairimorpha ceranae (Eukaryotes > Fungi > Fungi incertae sedis > Microsporidia)
Projected from a reference pathway through KEGG orthologs, so not all of it need apply to this organism.
Class: Metabolism > Amino acid metabolism

Reactions:
2-Methylacetoacetyl-CoA => Propanoyl-CoA + Acetyl-CoA. Propanoyl-CoA + Acetyl-CoA <=> CoA + 2-Methylacetoacetyl-CoA (R00927, EC 2.3.1.16). Catalysed by acetyl-CoA acyltransferase 1: NCER_101355.
Acetyl-CoA <=> Acetoacetyl-CoA. 2 Acetyl-CoA <=> CoA + Acetoacetyl-CoA (R00238, EC 2.3.1.16). Catalysed by acetyl-CoA acyltransferase 1: NCER_101355.
Acetyl-CoA + Acetoacetyl-CoA => (S)-3-Hydroxy-3-methylglutaryl-CoA. (S)-3-Hydroxy-3-methylglutaryl-CoA + CoA <=> Acetyl-CoA + H2O + Acetoacetyl-CoA (R01978, EC 2.3.3.10). Catalysed by hydroxymethylglutaryl-CoA synthase: NCER_100354.
